Isoleucine, leucine, valine biosynthesis in Dinoroseobacter shibae DFL 12 DSM 16493

Genome GCF_000018145.1 (Alphaproteobacteria); 11 of 11 orthologous groups present.

- IlvA, Threonine deaminase (COG1171; EC 4.3.1.19): DSHI_RS04540 (WP_012177564.1, 324 aa), DSHI_RS13720 (WP_012179363.1, 330 aa), DSHI_RS17580 (WP_012180130.1, 413 aa)
- IlvB, Acetolactate synthase large subunit (COG0028; EC 2.2.1.6): DSHI_RS04115 (WP_012177482.1, 592 aa), DSHI_RS09060 (WP_012178451.1, 585 aa), DSHI_RS09330 (WP_012178500.1, 593 aa), DSHI_RS10415 (WP_012178715.1, 592 aa), DSHI_RS19375 (WP_012187233.1, 546 aa)
- IlvH, Acetolactate synthase small subunit (COG0440; EC 2.2.1.6): DSHI_RS09070 (WP_012178453.1, 190 aa)
- IlvC, Ketol-acid reductoisomerase (COG0059; EC 1.1.1.86): DSHI_RS12200 (WP_012179063.1, 340 aa)
- IlvD, Dihydroxyacid dehydratase (COG0129; EC 4.2.1.9): DSHI_RS00640 (WP_012176811.1, 577 aa), DSHI_RS06345 (WP_012177916.1, 569 aa), DSHI_RS09010 (WP_012178441.1, 601 aa)
- LeuA, Isopropylmalate synthase (COG0119; EC 2.3.3.13): DSHI_RS03030 (WP_012177274.1, 525 aa), DSHI_RS06640 (WP_012177975.1, 287 aa), DSHI_RS08635 (WP_012178368.1, 545 aa)
- LeuC, 3-isopropylmalate dehydratase large subunit (COG0065; EC 4.2.1.33): DSHI_RS00415 (WP_012176767.1, 467 aa), DSHI_RS03555 (WP_012177373.1, 464 aa)
- LeuD, 3-isopropylmalate dehydratase small subunit (COG0066; EC 4.2.1.33): DSHI_RS00405 (WP_012176765.1, 201 aa), DSHI_RS03560 (WP_012177374.1, 219 aa)
- IlvE, Branched-chain amino acid aminotransferase (COG0115; EC 2.6.1.42): DSHI_RS14400 (WP_012179498.1, 286 aa), DSHI_RS15970 (WP_012179810.1, 284 aa), DSHI_RS16730 (WP_012179961.1, 289 aa), DSHI_RS21105 (WP_012187483.1, 307 aa)
- AspB, Alanine aminotransferase (COG0436; EC 2.6.1.2): DSHI_RS00285 (WP_012176742.1, 393 aa), DSHI_RS03895 (WP_012177439.1, 400 aa), DSHI_RS05965 (WP_012177840.1, 391 aa), DSHI_RS09145 (WP_012178466.1, 393 aa)
- TyrB, Aromatic amino acid transferase (COG1448; EC 2.6.1.57): DSHI_RS00720 (WP_012176827.1, 392 aa)
